Terpenoid backbone biosynthesis in Kallipyga gabonensis DSM 100575
Subsystem of AGORA2 Kallipyga gabonensis DSM 100575, a genome-scale metabolic model of Kallipyga gabonensis DSM 100575, version 2.01. It holds 10 reactions and 6 genes.
Reactions are grouped by the subsystem they have in other AGORA2 strains.

1. 1-Deoxy-D-xylulose kinase, EC 2.7.1
   ATP + 1-deoxy-D-xylulose → ADP + 1-deoxy-D-xylulose 5-phosphate + H+  (cytoplasm)
   Genes: BN2373_RS04095 or BN2373_RS02335

2. geranylgeranyltranstransferase, EC 2.5.1.81
   2-trans,6-trans,10-trans-geranylgeranyl diphosphate(3-) + Isopentenyl diphosphate → all-trans-Pentaprenyl diphosphate + Diphosphate  (cytoplasm)
   Genes: BN2373_RS05670
   MetaNetX MNXR71442

3. trans-pentaprenyltranstransferase, EC 2.5.1.90
   Isopentenyl diphosphate + all-trans-Pentaprenyl diphosphate → all-trans-Hexaprenyl diphosphate + Diphosphate  (cytoplasm)
   Genes: BN2373_RS05670
   MetaNetX MNXR74519

4. trans-hexaprenyltranstransferase, EC 2.5.1.30
   all-trans-Hexaprenyl diphosphate + Isopentenyl diphosphate → all-trans-Heptaprenyl diphosphate + Diphosphate  (cytoplasm)
   Genes: BN2373_RS05670
   MetaNetX MNXR69238

5. all-trans-Heptaprenyltransferase, EC 2.5.1.90
   all-trans-Heptaprenyl diphosphate + Isopentenyl diphosphate → all-trans-Octaprenyl diphosphate + Diphosphate  (cytoplasm)
   MetaNetX MNXR74518

6. di-trans,poly-cis-Decaprenyl-diphosphate:isopentenyl-diphosphate, EC 2.5.1.31
   7 Isopentenyl diphosphate + trans,trans,cis-Geranylgeranyl diphosphate → 7 Diphosphate + Undecaprenyl diphosphate  (cytoplasm)
   MetaNetX MNXR79788

7. 2-C-methyl-D-erythritol 4-phosphate cytidylyltransferase, EC 2.7.7.60
   2-C-methyl-D-erythritol 4-phosphate + CTP + H+ → 4-(cytidine 5-diphospho)-2-C-methyl-D-erythritol + Diphosphate  (cytoplasm)
   Genes: BN2373_RS01405
   MetaNetX MNXR69431

8. 4-(cytidine 5-diphospho)-2-C-methyl-D-erythritol kinase, EC 2.7.1.148
   4-(cytidine 5-diphospho)-2-C-methyl-D-erythritol + ATP → 2-phospho-4-(cytidine 5-diphospho)-2-C-methyl-D-erythritol + ADP + H+  (cytoplasm)
   Genes: BN2373_RS01955
   MetaNetX MNXR1102

9. 2-C-methyl-D-erythritol 2,4-cyclodiphosphate synthase, EC 4.6.1.12
   2-phospho-4-(cytidine 5-diphospho)-2-C-methyl-D-erythritol → 2-C-methyl-D-erythritol 2,4-cyclodiphosphate + CMP  (cytoplasm)
   Genes: BN2373_RS01400
   MetaNetX MNXR3474

10. prenyl transferase, EC 2.5.1.30
   Farnesyl diphosphate + 4 Isopentenyl diphosphate → all-trans-Heptaprenyl diphosphate + 4 Diphosphate  (cytoplasm)
   Genes: BN2373_RS05670

Genes: BN2373_RS01955, BN2373_RS04095, BN2373_RS02335, BN2373_RS05670, BN2373_RS01400, BN2373_RS01405